# Chloroalkane and chloroalkene degradation - Enterococcus faecalis D32
KEGG pathway efd00625
Organism: Enterococcus faecalis D32 (Prokaryotes > Bacteria > Bacilli > Enterococcus)
Genes are placed on KEGG's reference pathway by orthology. The organism may not use every step.
Class: Metabolism > Xenobiotics biodegradation and metabolism

Reactions
- Chloroacetaldehyde => Chloroacetic acid. Chloroacetaldehyde + NAD+ + H2O <=> Chloroacetic acid + NADH + H+ (R05286, EC 1.2.1.3). Catalysed by aldehyde dehydrogenase (NAD+): EFD32_0195.
- Chloroacetic acid => Glycolate. Chloroacetic acid + H2O <=> Glycolate + Hydrochloric acid (R05287, EC 3.8.1.2). Catalysed by 2-haloacid dehalogenase: EFD32_0633.
- trans-3-Chloro-2-propene-1-ol => trans-3-Chloroallyl aldehyde. trans-3-Chloro-2-propene-1-ol + NAD+ <=> trans-3-Chloroallyl aldehyde + NADH + H+ (R05233, EC 1.1.1.1). Catalysed by alcohol dehydrogenase: EFD32_0104; acetaldehyde dehydrogenase / alcohol dehydrogenase: EFD32_0711.
- trans-3-Chloroallyl aldehyde => trans-3-Chloroacrylic acid. trans-3-Chloroallyl aldehyde + H2O <=> trans-3-Chloroacrylic acid + 2 H+ (R05237, EC 1.2.1.3). Catalysed by aldehyde dehydrogenase (NAD+): EFD32_0195.
- cis-3-Chloro-2-propene-1-ol => cis-3-Chloroallyl aldehyde. cis-3-Chloro-2-propene-1-ol + NAD+ <=> cis-3-Chloroallyl aldehyde + NADH + H+ (R05234, EC 1.1.1.1). Catalysed by alcohol dehydrogenase: EFD32_0104; acetaldehyde dehydrogenase / alcohol dehydrogenase: EFD32_0711.
- cis-3-Chloroallyl aldehyde => cis-3-Chloroacrylic acid. cis-3-Chloroallyl aldehyde + H2O <=> cis-3-Chloroacrylic acid + 2 H+ (R05238, EC 1.2.1.3). Catalysed by aldehyde dehydrogenase (NAD+): EFD32_0195.
